Organism: Triticum dicoccoides
Source: MapMan bin assignment (PLAZA 5.0)

Genes assigned to this bin (1):
- TRIDC5BG010280

MapMan bin: Enzyme classification > EC_6 ligases > EC_6.4 ligase forming carbon-carbon bond
Identifier: 50.6.4
Parent bin: Enzyme classification > EC_6 ligases
